Organism: Rugosimonospora africana. Proteins placed by automatic annotation (unreviewed entries).

Member: anhydro-N-acetylmuramic acid kinase (EC 2.7.1.170). Genes: anmK (Raf01_20590, A0A8J3VPE5)
  1,6-anhydro-N-acetyl-beta-muramate + ATP + H2O = N-acetyl-D-muramate 6-phosphate + ADP + H(+) [RHEA:24952]

Pathway: 1,6-anhydro-N-acetylmuramate degradation (amino-sugar metabolism) in Rugosimonospora africana.
